Vesicle trafficking > post-Golgi trafficking > vesicle tethering > RAB-GTPase membrane association > RAB-GDI displacement factor (GDF) activities > B-G-class Rab-GDF protein
Erigeron canadensis, MapMan bin assignment (PLAZA 5.0)

Identifier: 22.3.4.4.3.2
Parent bin: Vesicle trafficking > post-Golgi trafficking > vesicle tethering > RAB-GTPase membrane association > RAB-GDI displacement factor (GDF) activities

Genes assigned to this bin (11):
ECA248G1527, ECA238G4136, ECA240G4627, ECA236G3772, ECA240G2248, ECA233G3845, ECA232G1248, ECA247G0724, ECA233G3958, ECA246G4375, ECA248G2981
